Protein pupylation in Pseudofrankia asymbiotica

Class: Protein modification. Proteins placed by automatic annotation (unreviewed entries).

Other members. Genes: pafA (BL253_03300, A0A1V2IK49)
